Organism: Aquilegia oxysepala
Source: MapMan bin assignment (PLAZA 5.0)

Genes assigned to this bin (3):
- Aqoxy1G00011
- Aqoxy5G04334
- Aqoxy7G00013

MapMan bin: Cell wall organisation > cutin and suberin > cutin polyester biosynthesis > lysophospholipase (BDG)
Identifier: 21.9.5.1
Parent bin: Cell wall organisation > cutin and suberin > cutin polyester biosynthesis
